L-valine biosynthesis in Methylobacterium radiotolerans JCM 2831

Class: Amino-acid biosynthesis. Proteins placed by automatic annotation (unreviewed entries).

Sub-pathway: L-valine from pyruvate
Step 1 of 4: acetolactate synthase (EC 2.2.1.6). Genes: Mrad2831_5323 (B1LXE9), Mrad2831_5324 (B1LXF0)
  2 pyruvate + H(+) = (2S)-2-acetolactate + CO2 [RHEA:25249]
Step 3 of 4: dihydroxy-acid dehydratase (EC 4.2.1.9). Genes: ilvD (Mrad2831_2924, B1M431)
  (2R)-2,3-dihydroxy-3-methylbutanoate = 3-methyl-2-oxobutanoate + H2O [RHEA:24809]
  (2R,3R)-2,3-dihydroxy-3-methylpentanoate = (S)-3-methyl-2-oxopentanoate + H2O [RHEA:27694]
Step 3 of 4: dihydroxy-acid dehydratase (EC 4.2.1.9). Genes: ilvD (Mrad2831_2848, B1M3V5)
  (2R,3R)-2,3-dihydroxy-3-methylpentanoate = (S)-3-methyl-2-oxopentanoate + H2O [RHEA:27694]
  (2R)-2,3-dihydroxy-3-methylbutanoate = 3-methyl-2-oxobutanoate + H2O [RHEA:24809]
Step 4 of 4: branched-chain-amino-acid transaminase (EC 2.6.1.42). Genes: Mrad2831_5588 (B1M0L1)
  L-valine + 2-oxoglutarate = 3-methyl-2-oxobutanoate + L-glutamate [RHEA:24813]
  L-leucine + 2-oxoglutarate = 4-methyl-2-oxopentanoate + L-glutamate [RHEA:18321]
  L-isoleucine + 2-oxoglutarate = (S)-3-methyl-2-oxopentanoate + L-glutamate [RHEA:24801]
